A KEGG organism pathway
Organism: Kwoniella dejecticola (Eukaryotes > Fungi > Basidiomycetes > Tremellomycetes)
Genes are placed on KEGG's reference pathway by orthology. The organism may not use every step.

[Reactions]
* 1D-myo-Inositol 3-phosphate => myo-Inositol. 1D-myo-Inositol 3-phosphate + H2O <=> myo-Inositol + Orthophosphate (R01187, EC 3.1.3.25). Catalysed by myo-inositol-1(or 4)-monophosphatase: I303_108416 (28970956), I303_107851 (28971554).
* myo-Inositol + CDP-diacylglycerol => 1-Phosphatidyl-D-myo-inositol. CDP-diacylglycerol + myo-Inositol <=> CMP + 1-Phosphatidyl-D-myo-inositol (R01802, EC 2.7.8.11). Catalysed by CDP-diacylglycerol--inositol 3-phosphatidyltransferase: I303_100893 (28964596).
* 1-Phosphatidyl-D-myo-inositol => 1,2-Diacyl-sn-glycerol + Inositol 1-phosphate. 1-Phosphatidyl-D-myo-inositol + H2O <=> Inositol 1-phosphate + 1,2-Diacyl-sn-glycerol (R03332, EC 3.1.4.11). Catalysed by phosphatidylinositol phospholipase C, delta: I303_101126 (28964831).
* Inositol 1-phosphate => myo-Inositol. Inositol 1-phosphate + H2O <=> myo-Inositol + Orthophosphate (R01185, EC 3.1.3.25). Catalysed by myo-inositol-1(or 4)-monophosphatase: I303_108416, I303_107851.
* Phosphatidate => CDP-diacylglycerol. CTP + Phosphatidate <=> Diphosphate + CDP-diacylglycerol (R01799, EC 2.7.7.41). Catalysed by phosphatidate cytidylyltransferase: I303_101976 (28965586).
* 1-Phosphatidyl-D-myo-inositol => 1-Phosphatidyl-1D-myo-inositol 4-phosphate. ATP + 1-Phosphatidyl-D-myo-inositol <=> ADP + 1-Phosphatidyl-1D-myo-inositol 4-phosphate (R03361, EC 2.7.1.67). Catalysed by phosphatidylinositol 4-kinase A: I303_107162 (28970262); phosphatidylinositol 4-kinase B: I303_106210 (28969928).
* 1-Phosphatidyl-1D-myo-inositol 4-phosphate => 1-Phosphatidyl-D-myo-inositol 4,5-bisphosphate. ATP + 1-Phosphatidyl-1D-myo-inositol 4-phosphate <=> ADP + 1-Phosphatidyl-D-myo-inositol 4,5-bisphosphate (R03469, EC 2.7.1.68). Catalysed by 1-phosphatidylinositol-4-phosphate 5-kinase: I303_100227 (28963928).
* 1-Phosphatidyl-D-myo-inositol 4,5-bisphosphate => D-myo-Inositol 1,4,5-trisphosphate + 1,2-Diacyl-sn-glycerol. 1-Phosphatidyl-D-myo-inositol 4,5-bisphosphate + H2O <=> D-myo-Inositol 1,4,5-trisphosphate + 1,2-Diacyl-sn-glycerol (R03435, EC 3.1.4.11). Catalysed by phosphatidylinositol phospholipase C, delta: I303_101126.
* myo-Inositol 4-phosphate => myo-Inositol. myo-Inositol 4-phosphate + H2O <=> myo-Inositol + Orthophosphate (R01186, EC 3.1.3.25). Catalysed by myo-inositol-1(or 4)-monophosphatase: I303_108416, I303_107851.
* 1D-myo-Inositol 1,3,4,6-tetrakisphosphate => 1D-myo-Inositol 1,3,4,5,6-pentakisphosphate. ATP + 1D-myo-Inositol 1,3,4,6-tetrakisphosphate <=> ADP + 1D-myo-Inositol 1,3,4,5,6-pentakisphosphate (R03478, EC 2.7.1.140). Catalysed by inositol-polyphosphate multikinase: I303_106871 (28972188).
* Phytic acid => 1-Diphosinositol pentakisphosphate. ATP + Phytic acid <=> ADP + 1-Diphosinositol pentakisphosphate (R05799, EC 2.7.4.24). Catalysed by inositol-hexakisphosphate/diphosphoinositol-pentakisphosphate 1-kinase: I303_105811 (28969532).
* 1-Diphosinositol pentakisphosphate => 1D-myo-Inositol 1,5-bis(diphosphate) 2,3,4,6-tetrakisphosphate. ATP + 1-Diphosinositol pentakisphosphate <=> ADP + 1D-myo-Inositol 1,5-bis(diphosphate) 2,3,4,6-tetrakisphosphate (R10548, EC 2.7.4.21). Catalysed by inositol-hexakisphosphate 5-kinase: I303_103278 (28967000).
* Phytic acid => 5-PP-InsP5. ATP + Phytic acid <=> ADP + 5-PP-InsP5 (R09087, EC 2.7.4.21). Catalysed by inositol-hexakisphosphate 5-kinase: I303_103278.
* 5-PP-InsP5 => 1D-myo-Inositol 1,5-bis(diphosphate) 2,3,4,6-tetrakisphosphate. ATP + 5-PP-InsP5 <=> ADP + 1D-myo-Inositol 1,5-bis(diphosphate) 2,3,4,6-tetrakisphosphate (R08964, EC 2.7.4.24). Catalysed by inositol-hexakisphosphate/diphosphoinositol-pentakisphosphate 1-kinase: I303_105811.
* 1D-myo-Inositol 1,3,4,5-tetrakisphosphate => 1D-myo-Inositol 1,3,4,5,6-pentakisphosphate. ATP + 1D-myo-Inositol 1,3,4,5-tetrakisphosphate <=> ADP + 1D-myo-Inositol 1,3,4,5,6-pentakisphosphate (R10953, EC 2.7.1.151). Catalysed by inositol-polyphosphate multikinase: I303_106871.
* D-myo-Inositol 1,4,5-trisphosphate => 1D-myo-Inositol 1,4,5,6-tetrakisphosphate. ATP + D-myo-Inositol 1,4,5-trisphosphate <=> ADP + 1D-myo-Inositol 1,4,5,6-tetrakisphosphate (R05800, EC 2.7.1.151). Catalysed by inositol-polyphosphate multikinase: I303_106871.
* 1D-myo-Inositol 1,4,5,6-tetrakisphosphate => 1D-myo-Inositol 1,3,4,5,6-pentakisphosphate. ATP + 1D-myo-Inositol 1,4,5,6-tetrakisphosphate <=> ADP + 1D-myo-Inositol 1,3,4,5,6-pentakisphosphate (R05801, EC 2.7.1.151). Catalysed by inositol-polyphosphate multikinase: I303_106871.
* 1-Phosphatidyl-D-myo-inositol 4,5-bisphosphate => 1-Phosphatidyl-1D-myo-inositol 4-phosphate. 1-Phosphatidyl-D-myo-inositol 4,5-bisphosphate + H2O <=> 1-Phosphatidyl-1D-myo-inositol 4-phosphate + Orthophosphate (R04404, EC 3.1.3.36). Catalysed by inositol polyphosphate 5-phosphatase INPP5B/F: I303_100514 (28964213); synaptojanin: I303_102928 (28966647).
* 1-Phosphatidyl-1D-myo-inositol 3-phosphate => 1-Phosphatidyl-D-myo-inositol. 1-Phosphatidyl-1D-myo-inositol 3-phosphate + H2O <=> 1-Phosphatidyl-D-myo-inositol + Orthophosphate (R03363, EC 3.1.3.67). Catalysed by phosphatidylinositol-3,4,5-trisphosphate 3-phosphatase and dual-specificity protein phosphatase PTEN: I303_102240 (28965320).
* 1-Phosphatidyl-D-myo-inositol => 1-Phosphatidyl-1D-myo-inositol 3-phosphate. ATP + 1-Phosphatidyl-D-myo-inositol <=> ADP + 1-Phosphatidyl-1D-myo-inositol 3-phosphate (R03362, EC 2.7.1.137). Catalysed by phosphatidylinositol 3-kinase: I303_103704 (28967419).
* 1-Phosphatidyl-1D-myo-inositol 3-phosphate => 1-Phosphatidyl-1D-myo-inositol 3,5-bisphosphate. ATP + 1-Phosphatidyl-1D-myo-inositol 3-phosphate <=> ADP + 1-Phosphatidyl-1D-myo-inositol 3,5-bisphosphate (R05802, EC 2.7.1.150). Catalysed by 1-phosphatidylinositol-3-phosphate 5-kinase: I303_101012 (28964715), I303_105137 (28969117).
* 1-Phosphatidyl-1D-myo-inositol 3,5-bisphosphate => 1-Phosphatidyl-1D-myo-inositol 5-phosphate. 1-Phosphatidyl-1D-myo-inositol 3,5-bisphosphate + H2O <=> 1-Phosphatidyl-1D-myo-inositol 5-phosphate + Orthophosphate (R10928, EC 3.1.3.95). Catalysed by myotubularin-related protein 6/7/8: I303_100253 (28963954).
* Phosphatidylinositol-3,4,5-trisphosphate => 1-Phosphatidyl-D-myo-inositol 4,5-bisphosphate. Phosphatidylinositol-3,4,5-trisphosphate + H2O <=> 1-Phosphatidyl-D-myo-inositol 4,5-bisphosphate + Orthophosphate (R04513, EC 3.1.3.67). Catalysed by phosphatidylinositol-3,4,5-trisphosphate 3-phosphatase and dual-specificity protein phosphatase PTEN: I303_102240.
* Phosphatidylinositol-3,4,5-trisphosphate => 1-Phosphatidyl-1D-myo-inositol 3,4-bisphosphate. Phosphatidylinositol-3,4,5-trisphosphate + H2O <=> 1-Phosphatidyl-1D-myo-inositol 3,4-bisphosphate + Orthophosphate (R09827, EC 3.1.3.36). Catalysed by inositol polyphosphate 5-phosphatase INPP5B/F: I303_100514; synaptojanin: I303_102928.
* 1-Phosphatidyl-1D-myo-inositol 4-phosphate => 1,2-Diacyl-sn-glycerol + 1D-myo-Inositol 1,4-bisphosphate. 1-Phosphatidyl-1D-myo-inositol 4-phosphate + H2O <=> 1D-myo-Inositol 1,4-bisphosphate + 1,2-Diacyl-sn-glycerol (R10952, EC 3.1.4.11). Catalysed by phosphatidylinositol phospholipase C, delta: I303_101126.
* 1-Phosphatidyl-1D-myo-inositol 4-phosphate => 1-Phosphatidyl-D-myo-inositol. 1-Phosphatidyl-1D-myo-inositol 4-phosphate + H2O <=> 1-Phosphatidyl-D-myo-inositol + Orthophosphate (R11680, EC 3.1.3.-). Catalysed by phosphatidylinositol 4-phosphatase: I303_107641 (28971351).
* 1-Phosphatidyl-D-myo-inositol => 1-Phosphatidyl-1D-myo-inositol 5-phosphate. ATP + 1-Phosphatidyl-D-myo-inositol <=> ADP + 1-Phosphatidyl-1D-myo-inositol 5-phosphate (R10951, EC 2.7.1.150). Catalysed by 1-phosphatidylinositol-3-phosphate 5-kinase: I303_101012, I303_105137.

[Other genes on the map]
* I303_102875 (28966593): calmodulin [K02183]
* I303_107990 (28971680): calmodulin [K02183]
* I303_100995 (28964698): (RefSeq) uncharacterized protein [K02677; EC 2.7.11.13]

This pathway is Phosphatidylinositol signaling system - Kwoniella dejecticola.
KEGG pathway kdj04070
Class: Environmental Information Processing > Signal transduction
